Clusters of the STRING functional association network
Organism: Selaginella moellendorffii

Oligosaccharyltransferase complex, and Oligosaccharyl transferase activity: D8QQJ1_SELML, D8QU56_SELML, D8QXI0_SELML, D8R3B5_SELML, D8R8D8_SELML, D8RC92_SELML, D8RE52_SELML, D8RHE6_SELML, D8S6E9_SELML, STT3B, D8S9N9_SELML, D8SE02_SELML, D8SI03_SELML, STT3A, D8SWB1_SELML, D8SY97_SELML, D8T341_SELML, D8T8K0_SELML, D8TEG7_SELML
Intraciliary retrograde transport: FAP2-2, FAP80, IFT140, FAP66, D8TFA1_SELML
Oligosaccharyltransferase complex: D8QQJ1_SELML, D8QXI0_SELML, D8R3B5_SELML, D8R8D8_SELML, D8RC92_SELML, STT3B, D8S9N9_SELML, D8SE02_SELML, D8SI03_SELML, STT3A, D8T341_SELML, D8T8K0_SELML
Oligosaccharyltransferase complex: D8QXI0_SELML, D8R3B5_SELML, D8R8D8_SELML, D8S9N9_SELML, STT3A
ANK repeat: D8QNH4_SELML, D8QQE1_SELML, D8QR34_SELML, D8QVX2_SELML, D8QVX4_SELML, D8QXZ3_SELML, D8QZ49_SELML, D8QZ57_SELML, D8R0R2_SELML, D8R5B9_SELML, D8R6C4_SELML, D8R6X4_SELML, D8R6X8_SELML, D8R6Y0_SELML, D8R8J5_SELML, D8RA02_SELML, D8RDQ1_SELML, D8RE50_SELML, D8RF13_SELML, D8RLS6_SELML, D8RNA7_SELML, D8RUQ5_SELML, D8RYT9_SELML, D8S4M9_SELML, D8S6B3_SELML, D8S9U6_SELML, D8SA30_SELML, D8SD81_SELML, D8SHF2_SELML, D8SJW0_SELML, D8ST19_SELML, D8STY1_SELML, D8SV10_SELML, D8SYA3_SELML, D8T0Q8_SELML, D8T4R3_SELML, D8T5P0_SELML, D8T5P2_SELML, D8T740_SELML
ANK repeat: D8QNH4_SELML, D8QQE1_SELML, D8QR34_SELML, D8QVX2_SELML, D8QVX4_SELML, D8QXZ3_SELML, D8QZ57_SELML, D8R0R2_SELML, D8R5B9_SELML, D8R6C4_SELML, D8R6X4_SELML, D8R6Y0_SELML, D8RA02_SELML, D8RDQ1_SELML, D8RE50_SELML, D8RF13_SELML, D8RLS6_SELML, D8RNA7_SELML, D8RUQ5_SELML, D8RYT9_SELML, D8S4M9_SELML, D8S6B3_SELML, D8S9U6_SELML, D8SA30_SELML, D8SD81_SELML, D8SHF2_SELML, D8ST19_SELML, D8STY1_SELML, D8SV10_SELML, D8SYA3_SELML, D8T0Q8_SELML, D8T5P2_SELML, D8T740_SELML
ANK repeat: D8QNH4_SELML, D8QR34_SELML, D8QVX4_SELML, D8QXZ3_SELML, D8QZ57_SELML, D8R5B9_SELML, D8R6C4_SELML, D8R6X4_SELML, D8R6Y0_SELML, D8RA02_SELML, D8RDQ1_SELML, D8RE50_SELML, D8RF13_SELML, D8RLS6_SELML, D8RNA7_SELML, D8RUQ5_SELML, D8RYT9_SELML, D8S6B3_SELML, D8S9U6_SELML, D8SA30_SELML, D8SHF2_SELML, D8ST19_SELML, D8STY1_SELML, D8SV10_SELML, D8SYA3_SELML, D8T0Q8_SELML, D8T5P2_SELML, D8T740_SELML
ANK repeat: D8QNH4_SELML, D8QR34_SELML, D8QVX4_SELML, D8QZ57_SELML, D8R5B9_SELML, D8R6Y0_SELML, D8RA02_SELML, D8RDQ1_SELML, D8RE50_SELML, D8RF13_SELML, D8RLS6_SELML, D8RNA7_SELML, D8RUQ5_SELML, D8RYT9_SELML, D8S6B3_SELML, D8S9U6_SELML, D8SA30_SELML, D8SHF2_SELML, D8ST19_SELML, D8STY1_SELML, D8SV10_SELML, D8SYA3_SELML, D8T740_SELML
ANK repeat: D8QNH4_SELML, D8QR34_SELML, D8QVX4_SELML, D8QZ57_SELML, D8R5B9_SELML, D8RA02_SELML, D8RE50_SELML, D8RF13_SELML, D8RLS6_SELML, D8RNA7_SELML, D8RUQ5_SELML, D8RYT9_SELML, D8S9U6_SELML, D8SA30_SELML, D8ST19_SELML, D8STY1_SELML, D8SV10_SELML, D8SYA3_SELML
ANK repeat: D8QNH4_SELML, D8QR34_SELML, D8QVX4_SELML, D8QZ57_SELML, D8RE50_SELML, D8RF13_SELML, D8RLS6_SELML, D8RNA7_SELML, D8RUQ5_SELML, D8SA30_SELML, D8ST19_SELML, D8STY1_SELML, D8SV10_SELML
ANK repeat: D8QNH4_SELML, D8QR34_SELML, D8RE50_SELML, D8RLS6_SELML, D8RUQ5_SELML, D8SA30_SELML, D8ST19_SELML
Response to lead ion, and ANK repeat: D8QVX4_SELML, D8QZ57_SELML, D8RF13_SELML, D8RNA7_SELML, D8STY1_SELML, D8SV10_SELML
Cell-cell recognition, and ANK repeat: D8R5B9_SELML, D8RA02_SELML, D8RYT9_SELML, D8S9U6_SELML, D8SYA3_SELML
ANK repeat: D8R6Y0_SELML, D8RDQ1_SELML, D8S6B3_SELML, D8SHF2_SELML, D8T740_SELML
ANK repeat: D8QXZ3_SELML, D8R6C4_SELML, D8R6X4_SELML, D8T0Q8_SELML, D8T5P2_SELML
Oligosaccharyltransferase complex: D8QQJ1_SELML, STT3B, D8SE02_SELML, D8T341_SELML, D8T8K0_SELML
Glycosyl transferase family 2, and Glycosyl transferase family group 2: CslC2-1, GT47A4-1, CSLA1-1, GT2A5/6, GT47A10-1, D8RQB6_SELML, CSLC1-1, CSLA1-2, CSLC2-2, D8SWZ7_SELML, CSLC1-2, GT2A1, D8TBP2_SELML, GT2A3, D8TDC6_SELML, D8TFZ4_SELML
Glycosyl transferase family 2, and Glycosyltransferase 2-like: CslC2-1, GT47A4-1, CSLA1-1, D8RQB6_SELML, CSLC1-1, CSLA1-2, CSLC1-2, D8TBP2_SELML, GT2A3, D8TDC6_SELML, D8TFZ4_SELML
Glycosyltransferase 2-like, and Galactosyltransferase activity: CslC2-1, GT47A4-1, D8RQB6_SELML, CSLC1-1, CSLC1-2, D8TDC6_SELML
Tubby, C-terminal, and Voltage-gated calcium channel activity: D8QNP7_SELML, D8QPA9_SELML, D8QPW7_SELML, D8QPW8_SELML, D8QPX0_SELML, D8QPX5_SELML, D8R0N5_SELML, D8R328_SELML, D8R5X4_SELML, D8RDY2_SELML, D8RE68_SELML, D8RLI8_SELML, D8RN05_SELML, D8SG45_SELML, D8SKJ4_SELML, D8SKK1_SELML, D8SKK2_SELML, D8SKK3_SELML, D8SL66_SELML, D8SMF3_SELML, D8STW2_SELML, D8SXN1_SELML, D8T1K9_SELML
Voltage-gated calcium channel activity, and Voltage-dependent channel domain superfamily: D8QNP7_SELML, D8QPW7_SELML, D8QPW8_SELML, D8QPX0_SELML, D8QPX5_SELML, D8RDY2_SELML, D8SKJ4_SELML, D8SKK1_SELML, D8SKK2_SELML, D8SKK3_SELML, D8SXN1_SELML, D8T1K9_SELML
Voltage-gated calcium channel activity, and Voltage-dependent channel domain superfamily: D8QNP7_SELML, D8QPW7_SELML, D8QPX0_SELML, D8QPX5_SELML, D8SKK1_SELML, D8SKK3_SELML, D8SXN1_SELML
Tubby, C-terminal: D8QPA9_SELML, D8RE68_SELML, D8RLI8_SELML, D8SG45_SELML, D8STW2_SELML
Myb-like DNA-binding domain, and RWP-RK domain: D8QN41_SELML, D8QPE3_SELML, D8QX79_SELML, D8QZD0_SELML, D8QZF8_SELML, D8R366_SELML, D8R4V6_SELML, D8R8W5_SELML, D8REN7_SELML, D8RII0_SELML, D8RII1_SELML, D8RII7_SELML, D8RNV1_SELML, D8RS14_SELML, D8RS23_SELML, D8RUH7_SELML, D8RUZ4_SELML, D8RWF2_SELML, D8RWH6_SELML, D8S325_SELML, D8SHR6_SELML, D8SJH3_SELML, D8SL35_SELML, D8SLX5_SELML, D8SMD6_SELML, D8SRZ0_SELML, D8SXF7_SELML, D8SY17_SELML, D8SY19_SELML, D8SY20_SELML, D8TAE0_SELML, D8TBR5_SELML, D8TGP0_SELML
PHR1-like, and SPX domain-containing protein: D8QPE3_SELML, D8QX79_SELML, D8QZD0_SELML, D8R366_SELML, D8R4V6_SELML, D8REN7_SELML, D8RNV1_SELML, D8RS14_SELML, D8RS23_SELML, D8RWH6_SELML, D8S325_SELML, D8SHR6_SELML, D8SJH3_SELML, D8SL35_SELML, D8SRZ0_SELML, D8SXF7_SELML, D8SY17_SELML, D8SY19_SELML, D8SY20_SELML, D8TAE0_SELML
PHR1-like, and SPX domain-containing protein: D8QX79_SELML, D8QZD0_SELML, D8R366_SELML, D8R4V6_SELML, D8RS23_SELML, D8RWH6_SELML, D8SJH3_SELML, D8SRZ0_SELML, D8SY19_SELML, D8SY20_SELML
SPX domain-containing protein, and PHR1-like: D8QZD0_SELML, D8R366_SELML, D8R4V6_SELML, D8RWH6_SELML, D8SY19_SELML
Transcription repressor KANADI, and PHR1-like: D8RNV1_SELML, D8RS14_SELML, D8S325_SELML, D8SXF7_SELML, D8SY17_SELML
RWP-RK domain, and Transcription repressor KANADI: D8QN41_SELML, D8QZF8_SELML, D8R8W5_SELML, D8RII0_SELML, D8RII1_SELML, D8RII7_SELML, D8RUH7_SELML, D8RUZ4_SELML, D8RWF2_SELML, D8SLX5_SELML, D8SMD6_SELML, D8TBR5_SELML, D8TGP0_SELML
Transcription repressor KANADI, and RWP-RK domain: D8QZF8_SELML, D8RII0_SELML, D8RII7_SELML, D8RUH7_SELML, D8RWF2_SELML, D8TGP0_SELML
Zinc finger protein CONSTANS-like, and Transcription activator GLK1/2-like: D8QN41_SELML, D8R8W5_SELML, D8RUZ4_SELML, D8SLX5_SELML, D8SMD6_SELML
SNARE complex, and Sec1-like, domain 3a: D8QN22_SELML, D8QQ72_SELML, D8QQM8_SELML, D8QRW2_SELML, D8QSN4_SELML, D8QVK1_SELML, D8QX58_SELML, D8QX85_SELML, D8R0B3_SELML, D8R1V6_SELML, D8R4A1_SELML, D8R762_SELML, D8R8A2_SELML, D8R8Q7_SELML, D8RCD0_SELML, D8REG1_SELML, D8REG6_SELML, D8RG07_SELML, D8RG25_SELML, D8RGU7_SELML, D8RGW9_SELML, D8RMA4_SELML, D8RMK8_SELML, D8RQ98_SELML, D8RS11_SELML, D8RYP7_SELML, D8RZ00_SELML, D8S389_SELML, D8S5G1_SELML, D8S5I1_SELML, D8S5Z1_SELML, D8S7L2_SELML, D8SAD7_SELML, D8SC24_SELML, D8SK27_SELML, D8SLD5_SELML, D8SLP0_SELML, D8SN00_SELML, D8SNX3_SELML, D8SPG2_SELML, D8SPI0_SELML, D8SQ84_SELML, D8SSB9_SELML, D8STJ9_SELML, D8SUX1_SELML, D8SW66_SELML, D8SWI2_SELML, D8SWT2_SELML, D8SZM0_SELML, D8T1A2_SELML, D8T263_SELML, D8T2C7_SELML, D8T3Y6_SELML, D8T4T8_SELML, D8T822_SELML, D8T897_SELML, D8TA23_SELML, D8TBJ6_SELML, D8TBK7_SELML, D8TCZ5_SELML
SNARE complex, and Vesicle-fusing ATPase: D8QQ72_SELML, D8QRW2_SELML, D8QSN4_SELML, D8QVK1_SELML, D8QX58_SELML, D8QX85_SELML, D8R0B3_SELML, D8R1V6_SELML, D8R4A1_SELML, D8R8Q7_SELML, D8RCD0_SELML, D8REG1_SELML, D8REG6_SELML, D8RG07_SELML, D8RGU7_SELML, D8RMA4_SELML, D8RQ98_SELML, D8RS11_SELML, D8S389_SELML, D8S5G1_SELML, D8S5Z1_SELML, D8S7L2_SELML, D8SAD7_SELML, D8SC24_SELML, D8SK27_SELML, D8SLD5_SELML, D8SN00_SELML, D8SNX3_SELML, D8SPG2_SELML, D8SQ84_SELML, D8SSB9_SELML, D8SW66_SELML, D8SWI2_SELML, D8SWT2_SELML, D8SZM0_SELML, D8T1A2_SELML, D8T263_SELML, D8T3Y6_SELML, D8T4T8_SELML, D8TCZ5_SELML
SNARE complex, and Transcytosis: D8QQ72_SELML, D8QSN4_SELML, D8QVK1_SELML, D8QX58_SELML, D8QX85_SELML, D8R0B3_SELML, D8R1V6_SELML, D8R8Q7_SELML, D8RCD0_SELML, D8REG1_SELML, D8REG6_SELML, D8RG07_SELML, D8RGU7_SELML, D8RMA4_SELML, D8RQ98_SELML, D8RS11_SELML, D8S389_SELML, D8S5G1_SELML, D8S7L2_SELML, D8SAD7_SELML, D8SC24_SELML, D8SK27_SELML, D8SLD5_SELML, D8SNX3_SELML, D8SPG2_SELML, D8SQ84_SELML, D8SSB9_SELML, D8SW66_SELML, D8SWI2_SELML, D8SWT2_SELML, D8SZM0_SELML, D8T1A2_SELML, D8T263_SELML, D8T3Y6_SELML, D8T4T8_SELML
SNARE, and NSF attachment protein: D8QSN4_SELML, D8QVK1_SELML, D8R0B3_SELML, D8R1V6_SELML, D8REG6_SELML, D8RG07_SELML, D8RS11_SELML, D8S5G1_SELML, D8SC24_SELML, D8SK27_SELML, D8SNX3_SELML, D8SPG2_SELML, D8SQ84_SELML, D8SW66_SELML, D8SWI2_SELML, D8SZM0_SELML, D8T1A2_SELML, D8T4T8_SELML
Mixed, incl. Vesicle transport v-SNARE, N-terminal, and Syntaxin 6, N-terminal: D8QSN4_SELML, D8QVK1_SELML, D8R1V6_SELML, D8REG6_SELML, D8RG07_SELML, D8RS11_SELML, D8S5G1_SELML, D8SNX3_SELML, D8SPG2_SELML, D8SQ84_SELML, D8SW66_SELML, D8SWI2_SELML, D8T1A2_SELML
Vesicle transport v-SNARE, N-terminal, and Synaptobrevin-like: D8QVK1_SELML, D8R1V6_SELML, D8REG6_SELML, D8SPG2_SELML, D8SQ84_SELML
Mixed, incl. Vesicle fusion with Golgi apparatus, and Snare region anchored in the vesicle membrane C-terminus: D8QQ72_SELML, D8QX58_SELML, D8QX85_SELML, D8R8Q7_SELML, D8RCD0_SELML, D8REG1_SELML, D8RGU7_SELML, D8RMA4_SELML, D8RQ98_SELML, D8S389_SELML, D8S7L2_SELML, D8SAD7_SELML, D8SLD5_SELML, D8SWT2_SELML, D8T263_SELML, D8T3Y6_SELML
Mixed, incl. Snare region anchored in the vesicle membrane C-terminus, and Syntaxin-5 N-terminal, Sly1p-binding domain: D8QX58_SELML, D8QX85_SELML, D8REG1_SELML, D8RGU7_SELML, D8RMA4_SELML, D8RQ98_SELML, D8S389_SELML, D8S7L2_SELML, D8SAD7_SELML, D8SWT2_SELML, D8T3Y6_SELML
Mixed, incl. Snare region anchored in the vesicle membrane C-terminus, and BET1, SNARE domain: D8QX85_SELML, D8REG1_SELML, D8S389_SELML, D8S7L2_SELML, D8SAD7_SELML, D8SWT2_SELML
